# Base excision repair - Acetobacterium malicum subsp. dehalogenans
KEGG pathway amaj03410
Organism: Acetobacterium malicum subsp. dehalogenans (Prokaryotes > Bacteria > Clostridia > Acetobacterium)
Genes are placed on KEGG's reference pathway by orthology. The organism may not use every step.
Only part of this genome's gene assignments is listed here.
Class: Genetic Information Processing > Replication and repair

Base excision repair (BER) is the predominant DNA damage repair pathway for the processing of small base lesions, derived from oxidation and alkylation damages. BER is normally defined as DNA repair initiated by lesion-specific DNA glycosylases and completed by either of the two sub-pathways: short-patch BER where only one nucleotide is replaced and long-patch BER where 2-13 nucleotides are replaced. Each sub-pathway of BER relies on the formation of protein complexes that assemble at the site of the DNA lesion and facilitate repair in a coordinated fashion. This process of complex formation appears to provide an increase in specificity and efficiency to the BER pathway, thereby facilitating the maintenance of genome integrity by preventing the accumulation of highly toxic repair intermediates.

Genes:
- ligA (ACIUZZ_01485): DNA ligase (NAD+) [K01972; EC 6.5.1.2]
- mutY (ACIUZZ_16930): A/G-specific adenine glycosylase [K03575; EC 3.2.2.31]
- ACIUZZ_03485: uracil-DNA glycosylase [K03648; EC 3.2.2.27]
- recJ (ACIUZZ_11445): single-stranded-DNA-specific exonuclease [K07462; EC 3.1.-.-]
- mutM (ACIUZZ_02110): formamidopyrimidine-DNA glycosylase [K10563; EC 3.2.2.23, 4.2.99.18]
- nth (ACIUZZ_11525): endonuclease III [K10773; EC 3.2.2.-, 4.2.99.18]
